Pyrimidine metabolism - Metapseudomonas otitidis
KEGG pathway poj00240
Organism: Metapseudomonas otitidis (Prokaryotes > Bacteria > other Gammaproteobacteria > Metapseudomonas)
Projected from a reference pathway through KEGG orthologs, so not all of it need apply to this organism.
Class: Metabolism > Nucleotide metabolism

## Pyrimidine deoxyribonucleotide biosynthesis, UDP => dTTP (module M00938, complete in this genome)
1. UDP => dUDP. dUDP + Thioredoxin disulfide + H2O <=> Thioredoxin + UDP (R02018, EC 1.17.4.1). Catalysed by ribonucleoside-diphosphate reductase alpha chain: nrdJa (PtoMrB4_00930), nrdA (PtoMrB4_15800); ribonucleoside-diphosphate reductase beta chain: nrdB (PtoMrB4_15790).
2. dUDP <=> dUTP. ATP + dUDP <=> ADP + dUTP (R02331, EC 2.7.4.6). Catalysed by nucleoside-diphosphate kinase: ndk (PtoMrB4_45480).
3. dUTP => dUMP. dUTP + H2O <=> dUMP + Diphosphate (R02100, EC 3.6.1.23). Catalysed by dUTP diphosphatase: dut (PtoMrB4_01630).
4. dUMP => dTMP. dUMP + 5,10-Methylenetetrahydrofolate <=> Dihydrofolate + dTMP (R02101, EC 2.1.1.45). Catalysed by thymidylate synthase: thyA (PtoMrB4_03280).
5. dTMP => dTDP. ATP + dTMP <=> ADP + dTDP (R02094, EC 2.7.4.9). Catalysed by dTMP kinase: tmk (PtoMrB4_40420).
6. dTDP <=> dTTP. ATP + dTDP <=> ADP + dTTP (R02093, EC 2.7.4.6). Catalysed by nucleoside-diphosphate kinase: ndk.

## Pyrimidine ribonucleotide biosynthesis, UMP => UDP/UTP,CDP/CTP (module M00052, complete in this genome)
1. UMP <=> UDP. ATP + UMP <=> ADP + UDP (R00158, EC 2.7.4.22). Catalysed by uridylate kinase: pyrH (PtoMrB4_43610).
2. UDP <=> UTP. ATP + UDP <=> ADP + UTP (R00156, EC 2.7.4.6). Catalysed by nucleoside-diphosphate kinase: ndk.
3. UTP => CTP. ATP + UTP + Ammonia <=> ADP + Orthophosphate + CTP (R00571, EC 6.3.4.2). Catalysed by CTP synthase: pyrG (PtoMrB4_43440). Alternatively: ATP + UTP + L-Glutamine + H2O <=> ADP + Orthophosphate + CTP + L-Glutamate (R00573, EC 6.3.4.2). Catalysed by CTP synthase: pyrG.
4. CTP <=> CDP. ATP + CDP <=> ADP + CTP (R00570, EC 2.7.4.6). Catalysed by nucleoside-diphosphate kinase: ndk.

## Deoxyribonucleotide biosynthesis, ADP/GDP/CDP/UDP => dATP/dGTP/dCTP/dUTP (module M00053, complete in this genome)
1. ADP => dADP. dADP + Thioredoxin disulfide + H2O <=> Thioredoxin + ADP (R02017, EC 1.17.4.1). Catalysed by ribonucleoside-diphosphate reductase alpha chain: nrdJa, nrdA; ribonucleoside-diphosphate reductase beta chain: nrdB.
2. dADP => dATP. ATP + dADP <=> ADP + dATP (R01137, EC 2.7.4.6). Catalysed by nucleoside-diphosphate kinase: ndk.
3. New starting compound: GDP => dGDP. dGDP + Thioredoxin disulfide + H2O <=> GDP + Thioredoxin (R02019, EC 1.17.4.1). Catalysed by ribonucleoside-diphosphate reductase alpha chain: nrdJa, nrdA; ribonucleoside-diphosphate reductase beta chain: nrdB.
4. dGDP => dGTP. ATP + dGDP <=> ADP + dGTP (R01857, EC 2.7.4.6). Catalysed by nucleoside-diphosphate kinase: ndk.
5. New starting compound: CDP => dCDP. dCDP + Thioredoxin disulfide + H2O <=> Thioredoxin + CDP (R02024, EC 1.17.4.1). Catalysed by ribonucleoside-diphosphate reductase alpha chain: nrdJa, nrdA; ribonucleoside-diphosphate reductase beta chain: nrdB.
6. dCDP <=> dCTP. ATP + dCDP <=> ADP + dCTP (R02326, EC 2.7.4.6). Catalysed by nucleoside-diphosphate kinase: ndk.
7. New starting compound: UDP => dUDP. Reaction R02018 (nrdJa, nrdA, nrdB), as in step 1 of module M00938.
8. dUDP <=> dUTP. Reaction R02331 (ndk), as in step 2 of module M00938.

## De novo pyrimidine biosynthesis, glutamine (+ PRPP) => UMP (module M00051, partly present)
1. L-Glutamine => Carbamoyl phosphate. 2 ATP + L-Glutamine + HCO3- + H2O <=> 2 ADP + Orthophosphate + L-Glutamate + Carbamoyl phosphate (R00575, EC 6.3.5.5). Catalysed by carbamoyl-phosphate synthase large subunit: carB (PtoMrB4_48710); carbamoyl-phosphate synthase small subunit: carA (PtoMrB4_48720).
2. Carbamoyl phosphate => N-Carbamoyl-L-aspartate. Carbamoyl phosphate + L-Aspartate <=> Orthophosphate + N-Carbamoyl-L-aspartate (R01397, EC 2.1.3.2). Catalysed by aspartate carbamoyltransferase catalytic subunit: pyrB (PtoMrB4_03870).
3. N-Carbamoyl-L-aspartate <=> (S)-Dihydroorotate. (S)-Dihydroorotate + H2O <=> N-Carbamoyl-L-aspartate (R01993, EC 3.5.2.3). Catalysed by dihydroorotase: pyrC' (PtoMrB4_03860), pyrC (PtoMrB4_13970), pyrQ (PtoMrB4_47700).
4. (S)-Dihydroorotate <=> Orotate. (S)-Dihydroorotate + Quinone <=> Orotate + Hydroquinone (R01868, EC 1.3.5.2). Catalysed by dihydroorotate dehydrogenase: pyrD (PtoMrB4_16510).
5. Orotate + 5-Phospho-alpha-D-ribose 1-diphosphate <=> Orotidine 5'-phosphate. Orotidine 5'-phosphate + Diphosphate <=> Orotate + 5-Phospho-alpha-D-ribose 1-diphosphate (R01870, EC 2.4.2.10). Catalysed by orotate phosphoribosyltransferase: pyrE (PtoMrB4_01580).
6. Orotidine 5'-phosphate => UMP. Orotidine 5'-phosphate <=> UMP + CO2 (R00965, EC 4.1.1.23). Catalysed by orotidine-5'-phosphate decarboxylase: pyrF (PtoMrB4_34710).

## Further reactions
* 3-Oxopropanoate => 3-Hydroxypropanoate. 3-Hydroxypropanoate + NADP+ <=> 3-Oxopropanoate + NADPH + H+ (R09289, EC 1.1.1.-). Catalysed by 3-hydroxy acid dehydrogenase / malonic semialdehyde reductase: PtoMrB4_50280.
* Uracil => UMP. UMP + Diphosphate <=> Uracil + 5-Phospho-alpha-D-ribose 1-diphosphate (R00966, EC 2.4.2.9). Catalysed by uracil phosphoribosyltransferase: upp (PtoMrB4_47400); pyrimidine operon attenuation protein / uracil phosphoribosyltransferase: pyrR (PtoMrB4_03880).
* UMP => Uridine. UMP + H2O <=> Uridine + Orthophosphate (R00963, EC 3.1.3.5). Catalysed by 5'-nucleotidase: PtoMrB4_18460; 5'/3'-nucleotidase: surE (PtoMrB4_43330).
* UMP => Uracil. UMP + H2O <=> Uracil + D-Ribose 5-phosphate (R12955, EC 3.2.2.10). Catalysed by pyrimidine/purine-5'-nucleotide nucleosidase: PtoMrB4_24740.
* Uridine <=> Uracil. Uridine + Orthophosphate <=> Uracil + alpha-D-Ribose 1-phosphate (R01876, EC 2.4.2.2). Catalysed by purine/pyrimidine-nucleoside phosphorylase: PtoMrB4_35500.
* dUMP => dUDP. ATP + dUMP <=> ADP + dUDP (R02098, EC 2.7.4.9). Catalysed by dTMP kinase: tmk.
* dUMP => Deoxyuridine. dUMP + H2O <=> Deoxyuridine + Orthophosphate (R02102, EC 3.1.3.5). Catalysed by 5'-nucleotidase: PtoMrB4_18460; 5'/3'-nucleotidase: surE.
* dTMP => Thymidine. dTMP + H2O <=> Thymidine + Orthophosphate (R01569, EC 3.1.3.5). Catalysed by 5'-nucleotidase: PtoMrB4_18460; 5'/3'-nucleotidase: surE.
* dTMP => Thymine. dTMP + H2O <=> Thymine + 2-Deoxy-D-ribose 1-phosphate (R12956, EC 3.2.2.10). Catalysed by pyrimidine/purine-5'-nucleotide nucleosidase: PtoMrB4_24740.
* Thymidine <=> Thymine + 2-Deoxy-D-ribose 1-phosphate. Thymidine + Orthophosphate <=> Thymine + 2-Deoxy-D-ribose 1-phosphate (R01570, EC 2.4.2.2). Catalysed by purine/pyrimidine-nucleoside phosphorylase: PtoMrB4_35500.
* dTTP => dTMP. dTTP + H2O <=> dTMP + Diphosphate (R11323, EC 3.6.1.9). Catalysed by nucleoside triphosphate diphosphatase: PtoMrB4_42870.
* UTP => UMP. UTP + H2O <=> UMP + Diphosphate (R00662, EC 3.6.1.9). Catalysed by nucleoside triphosphate diphosphatase: PtoMrB4_42870.
* CTP => CMP. CTP + H2O <=> CMP + Diphosphate (R00515, EC 3.6.1.9). Catalysed by nucleoside triphosphate diphosphatase: PtoMrB4_42870.
* CMP => Cytosine. CMP + H2O <=> Cytosine + D-Ribose 5-phosphate (R00510, EC 3.2.2.10). Catalysed by pyrimidine/purine-5'-nucleotide nucleosidase: PtoMrB4_24740.
* Cytosine => Uracil. Cytosine + H2O <=> Uracil + Ammonia (R00974, EC 3.5.4.1). Catalysed by cytosine/creatinine deaminase: cdd (PtoMrB4_22390).
* Cytosine <=> Cytidine. Cytidine + Orthophosphate <=> Cytosine + alpha-D-Ribose 1-phosphate (R02296, EC 2.4.2.2). Catalysed by purine/pyrimidine-nucleoside phosphorylase: PtoMrB4_35500.
* CMP => Cytidine. CMP + H2O <=> Cytidine + Orthophosphate (R00511, EC 3.1.3.5). Catalysed by 5'-nucleotidase: PtoMrB4_18460; 5'/3'-nucleotidase: surE.
* CMP <=> CDP. ATP + CMP <=> ADP + CDP (R00512, EC 2.7.4.25). Catalysed by CMP/dCMP kinase: cmk (PtoMrB4_38640).
* dCMP => Deoxycytidine. dCMP + H2O <=> Deoxycytidine + Orthophosphate (R01664, EC 3.1.3.5). Catalysed by 5'-nucleotidase: PtoMrB4_18460; 5'/3'-nucleotidase: surE.
* dCMP <=> dCDP. ATP + dCMP <=> ADP + dCDP (R01665, EC 2.7.4.25). Catalysed by CMP/dCMP kinase: cmk.
* 2'-Deoxy-5-hydroxymethylcytidine-5'-diphosphate => 2'-Deoxy-5-hydroxymethylcytidine-5'-triphosphate. 2'-Deoxy-5-hydroxymethylcytidine-5'-diphosphate + ATP <=> 2'-Deoxy-5-hydroxymethylcytidine-5'-triphosphate + ADP (R00139, EC 2.7.4.6). Catalysed by nucleoside-diphosphate kinase: ndk.
* dCTP => dUTP. dCTP + H2O <=> dUTP + Ammonia (R02325, EC 3.5.4.13). Catalysed by dCTP deaminase: dcd (PtoMrB4_14220).
* 5-Methylcytosine => Thymine. 5-Methylcytosine + H2O <=> Thymine + Ammonia (R01411, EC 3.5.4.1). Catalysed by cytosine/creatinine deaminase: cdd.
* 3'-UMP => Uridine. 3'-UMP + H2O <=> Uridine + Orthophosphate (R01877, EC 3.1.3.6). Catalysed by 5'/3'-nucleotidase: surE.
* 3'-CMP => Cytidine. 3'-CMP + H2O <=> Cytidine + Orthophosphate (R02370, EC 3.1.3.6). Catalysed by 5'/3'-nucleotidase: surE.

## Modules complete in this genome
* Pyrimidine ribonucleotide biosynthesis, UMP => UDP/UTP,CDP/CTP (M00052)
* Deoxyribonucleotide biosynthesis, ADP/GDP/CDP/UDP => dATP/dGTP/dCTP/dUTP (M00053)
* Pyrimidine deoxyribonucleotide biosynthesis, UDP => dTTP (M00938)
